DNA replication - Propioniciclava soli
KEGG pathway psoi03030
Organism: Propioniciclava soli (Prokaryotes > Bacteria > Actinomycetota > Propioniciclava)
The steps and any description are KEGG's general ones. This genome's genes are matched to them by orthology.
Only part of this genome's gene assignments is listed here.
Class: Genetic Information Processing > Replication and repair

Genes
* ligA (PCC79_09325): DNA ligase (NAD+) [K01972; EC 6.5.1.2]
* dnaB (PCC79_14785): replicative DNA helicase [K02314; EC 5.6.2.3]
* polA (PCC79_12190): DNA polymerase I [K02335; EC 2.7.7.7]
* dnaE (PCC79_09160): DNA polymerase III subunit alpha [K02337; EC 2.7.7.7]
* dnaN (PCC79_17375): DNA polymerase III subunit beta [K02338; EC 2.7.7.7]
* holA (PCC79_10050): DNA polymerase III subunit delta [K02340; EC 2.7.7.7]
